Protoporphyrin-IX biosynthesis in Trichoderma atroviride IMI 206040

Class: Porphyrin-containing compound metabolism. Proteins placed by automatic annotation (unreviewed entries).

Sub-pathway: 5-aminolevulinate from glycine
Step 1 of 1: 5-aminolevulinate synthase (EC 2.3.1.37). Genes: TRIATDRAFT_130416 (G9P4P5)
  succinyl-CoA + glycine + H(+) = 5-aminolevulinate + CO2 + CoA [RHEA:12921]

Sub-pathway: coproporphyrinogen-III from 5-aminolevulinate
Step 1 of 4: porphobilinogen synthase (EC 4.2.1.24). Genes: TRIATDRAFT_299790 (G9NVL3)
  2 5-aminolevulinate = porphobilinogen + 2 H2O + H(+) [RHEA:24064]
Step 2 of 4: hydroxymethylbilane synthase (EC 2.5.1.61). Genes: TRIATDRAFT_229679 (G9P5I9), TRIATDRAFT_146562 (G9PB73)
  4 porphobilinogen + H2O = hydroxymethylbilane + 4 NH4(+) [RHEA:13185]
Step 4 of 4: uroporphyrinogen decarboxylase (EC 4.1.1.37). Genes: TRIATDRAFT_133686 (G9NHL2)
  uroporphyrinogen III + 4 H(+) = coproporphyrinogen III + 4 CO2 [RHEA:19865]
  uroporphyrinogen I + 4 H(+) = coproporphyrinogen I + 4 CO2 [RHEA:31239]

Sub-pathway: protoporphyrin-IX from protoporphyrinogen-IX
Step 1 of 1: protoporphyrinogen oxidase (EC 1.3.3.4). Genes: TRIATDRAFT_28689 (G9P6K5)
  protoporphyrinogen IX + 3 O2 = protoporphyrin IX + 3 H2O2 [RHEA:25576]

Not placed at a step:
Other members. Genes: TRIATDRAFT_300107 (G9NX62), TRIATDRAFT_127628 (G9NYK7)
